Organism: Mariprofundus ferrooxydans PV-1. Proteins placed by automatic annotation (unreviewed entries).

Sub-pathway: glycine from L-serine
Step 1 of 1: glycine hydroxymethyltransferase (EC 2.1.2.1). Genes: glyA (SPV1_05123, Q0F2W6)
  (6R)-5,10-methylene-5,6,7,8-tetrahydrofolate + glycine + H2O = (6S)-5,6,7,8-tetrahydrofolate + L-serine [RHEA:15481]

Pathway: glycine biosynthesis (amino-acid biosynthesis) in Mariprofundus ferrooxydans PV-1.
